One subsystem of EMBL GEMs Leptospira weilii serovar Topaz str LT2116, a genome-scale metabolic model of Leptospira weilii serovar Topaz str LT2116: 3 reactions and 4 genes.
The model file names no subsystems; reactions are grouped by the subsystem or pathway that their identifiers have in BiGG, VMH, KEGG or MetaCyc, so a group may be only a fragment of its pathway.

reaction | equation | compartment | EC | gene rule | PMID
2 Methylprop 2 enoyl CoA  2 Methylbut 2 enoyl CoA | H2O + Trans-2-Methylbut-2-enoyl-CoA ⇌ (S)-3-Hydroxy-2-methylbutyryl-CoA | cytosol | 4.2.1.17 | WP_004505699.1 or WP_082294302.1 | -
3 hydroxyacyl CoA dehydrogenase  2 Methylacetoacetyl CoA | NAD+ + (S)-3-Hydroxy-2-methylbutyryl-CoA ⇌ H+ + NADH + 2-Methyl-3-acetoacetyl-CoA | cytosol | 1.1.1.35 | WP_004507964.1 | -
2-Methylacetyl-CoA thiolase | CoA + 2-Methyl-3-acetoacetyl-CoA → Acetyl-CoA + Propanoyl-CoA | cytosol | 2.3.1.9 | WP_036093936.1 | -

Genes: WP_004505699.1, WP_082294302.1, WP_004507964.1, WP_036093936.1

Subsystem: Valine, leucine and isoleucine degradation